Dimethylallyl diphosphate biosynthesis in Pandoraea horticolens

Class: Isoprenoid biosynthesis. Proteins placed by automatic annotation (unreviewed entries).

Sub-pathway: dimethylallyl diphosphate from (2E)-4-hydroxy-3-methylbutenyl diphosphate
Step 1 of 1: 4-hydroxy-3-methylbut-2-enyl diphosphate reductase (EC 1.17.7.4). Genes: ispH (PHO31112_01510, A0A5E4TM87)
  isopentenyl diphosphate + 2 oxidized [2Fe-2S]-[ferredoxin] + H2O = (2E)-4-hydroxy-3-methylbut-2-enyl diphosphate + 2 reduced [2Fe-2S]-[ferredoxin] + 2 H(+) [RHEA:24488]
  dimethylallyl diphosphate + 2 oxidized [2Fe-2S]-[ferredoxin] + H2O = (2E)-4-hydroxy-3-methylbut-2-enyl diphosphate + 2 reduced [2Fe-2S]-[ferredoxin] + 2 H(+) [RHEA:24825]
Step 1 of 1: 4-hydroxy-3-methylbut-2-enyl diphosphate reductase (EC 1.17.7.4). Genes: ispH (PHO31112_02668, A0A5E4VIU5)
  dimethylallyl diphosphate + 2 oxidized [2Fe-2S]-[ferredoxin] + H2O = (2E)-4-hydroxy-3-methylbut-2-enyl diphosphate + 2 reduced [2Fe-2S]-[ferredoxin] + 2 H(+) [RHEA:24825]
  isopentenyl diphosphate + 2 oxidized [2Fe-2S]-[ferredoxin] + H2O = (2E)-4-hydroxy-3-methylbut-2-enyl diphosphate + 2 reduced [2Fe-2S]-[ferredoxin] + 2 H(+) [RHEA:24488]
